Squalene and cholesterol synthesis in Enterococcus avium ATCC 14025
Subsystem of AGORA2 Enterococcus avium ATCC 14025, a genome-scale metabolic model of Enterococcus avium ATCC 14025, version 2.01. It holds 6 reactions and 10 genes.

- 2 proton + Hydroxymethylglutaryl-CoA + 2 Nicotinamide adenine dinucleotide - reduced -> Coenzyme A + (R)-mevalonate + 2 Nicotinamide adenine dinucleotide in the cytosol. Hydroxymethylglutaryl CoA reductase (ir) (EC 1.1.1.88), encoded by g.29873.CDS.3318.
- ATP + (R)-mevalonate -> (R)-5-phosphonatomevalonate(3-) + ADP + proton in the cytosol. Mevalonate Kinase (ATP) Cytosol, encoded by g.29873.CDS.531 or (g.29873.CDS.1870 or g.29873.CDS.2617 or g.29873.CDS.91 or g.29873.CDS.4387).
- (R)-5-phosphonatomevalonate(3-) + ATP -> (R)-5-Diphosphomevalonate + ADP in the cytosol. Phosphomevalonate Kinase, Cytosol, encoded by g.29873.CDS.705.
- (R)-5-Diphosphomevalonate + ATP -> ADP + Carbon dioxide + Isopentenyl diphosphate + hydrogenphosphate in the cytosol. Diphosphomevalonate Decarboxylase, Cytosol, encoded by g.29873.CDS.385.
- Isopentenyl diphosphate <-> Dimethylallyl diphosphate in the cytosol. Isopentenyl-Diphosphate D-Isomerase (EC 5.3.3.2), encoded by g.29873.CDS.127.
- Coenzyme A + proton + Hydroxymethylglutaryl-CoA <-> Acetoacetyl-CoA + Acetyl-CoA + Water in the cytosol. Hydroxymethylglutaryl CoA synthase (EC 2.3.3.10), encoded by g.29873.CDS.3443.